One subsystem of EMBL GEMs Comamonas granuli NBRC 101663, a genome-scale metabolic model of Comamonas granuli NBRC 101663: 4 reactions and 3 genes.
The model file names no subsystems; reactions are grouped by the subsystem or pathway that their identifiers have in BiGG, VMH, KEGG or MetaCyc, so a group may be only a fragment of its pathway.

1. Allantoinase, EC 3.5.2.5
   Allantoin + H2O -> Allantoate + H+  (cytosol)
   Genes: WP_042426174.1

2. GLYCL 2, EC 2.1.2.10
   CO2 + 5,10-Methylenetetrahydrofolate + NADH + Ammonium -> Glycine + NAD+ + 5,6,7,8-Tetrahydrofolate  (cytosol)
   Genes: WP_042423160.1

3. Nitric Oxide reductase (cytochrome b) periplasmic
   Menaquinol 8 [cytosol] + 2 Nitric oxide [periplasm] -> Menaquinone 8 [cytosol] + H2O [periplasm] + Nitrous oxide [periplasm]
   Genes: WP_042421943.1

4. Ureidoglycolate hydrolase, EC 3.5.3.19
   2 H+ + H2O + (-)-Ureidoglycolate -> CO2 + Glyoxylate + 2 Ammonium  (cytosol)

Subsystem: Nitrogen metabolism